L-lysine degradation via saccharopine pathway in Kyrpidia spormannii

Class: Amino-acid degradation. Proteins placed by automatic annotation (unreviewed entries).

Sub-pathway: glutaryl-CoA from L-lysine
Step 6 of 6: dihydrolipoyllysine-residue succinyltransferase (EC 2.3.1.61). Genes: CVV65_09415 (A0A2K8N926)
  N(6)-[(R)-dihydrolipoyl]-L-lysyl-[protein] + succinyl-CoA = N(6)-[(R)-S(8)-succinyldihydrolipoyl]-L-lysyl-[protein] + CoA [RHEA:15213]
